A KEGG organism pathway
Organism: Garra rufa (doctor fish) (Eukaryotes > Animals > Fishes > Cypriniformes) (part 10 of 15)
Derived from the reference map by orthology, which does not show that the pathway is active here.

Genes:
* 141314872: 5S ribosomal RNA [K01981]
* 141314873: 5S ribosomal RNA [K01981]
* 141314874: 5S ribosomal RNA [K01981]
* 141314875: 5S ribosomal RNA [K01981]
* 141314876: 5S ribosomal RNA [K01981]
* 141314877: 5S ribosomal RNA [K01981]
* 141314878: 5S ribosomal RNA [K01981]
* 141314879: 5S ribosomal RNA [K01981]
* 141314880: 5S ribosomal RNA [K01981]
* 141314881: 5S ribosomal RNA [K01981]
* 141314882: 5S ribosomal RNA [K01981]
* 141314883: 5S ribosomal RNA [K01981]
* 141314884: 5S ribosomal RNA [K01981]
* 141314885: 5S ribosomal RNA [K01981]
* 141314886: 5S ribosomal RNA [K01981]
* 141314887: 5S ribosomal RNA [K01981]
* 141314889: 5S ribosomal RNA [K01981]
* 141314890: 5S ribosomal RNA [K01981]
* 141314891: 5S ribosomal RNA [K01981]
* 141314892: 5S ribosomal RNA [K01981]
* 141314893: 5S ribosomal RNA [K01981]
* 141314894: 5S ribosomal RNA [K01981]
* 141314895: 5S ribosomal RNA [K01981]
* 141314896: 5S ribosomal RNA [K01981]
* 141314897: 5S ribosomal RNA [K01981]
* 141314898: 5S ribosomal RNA [K01981]
* 141314899: 5S ribosomal RNA [K01981]
* 141314901: 5S ribosomal RNA [K01981]
* 141314902: 5S ribosomal RNA [K01981]
* 141314903: 5S ribosomal RNA [K01981]
* 141314904: 5S ribosomal RNA [K01981]
* 141314906: 5S ribosomal RNA [K01981]
* 141314907: 5S ribosomal RNA [K01981]
* 141314908: 5S ribosomal RNA [K01981]
* 141314909: 5S ribosomal RNA [K01981]
* 141314910: 5S ribosomal RNA [K01981]
* 141314911: 5S ribosomal RNA [K01981]
* 141314912: 5S ribosomal RNA [K01981]
* 141314914: 5S ribosomal RNA [K01981]
* 141314915: 5S ribosomal RNA [K01981]
* 141314916: 5S ribosomal RNA [K01981]
* 141314917: 5S ribosomal RNA [K01981]
* 141314918: 5S ribosomal RNA [K01981]
* 141314919: 5S ribosomal RNA [K01981]
* 141314920: 5S ribosomal RNA [K01981]
* 141314921: 5S ribosomal RNA [K01981]
* 141314922: 5S ribosomal RNA [K01981]
* 141314923: 5S ribosomal RNA [K01981]
* 141314924: 5S ribosomal RNA [K01981]
* 141314925: 5S ribosomal RNA [K01981]
* 141314926: 5S ribosomal RNA [K01981]
* 141314927: 5S ribosomal RNA [K01981]
* 141314928: 5S ribosomal RNA [K01981]
* 141314929: 5S ribosomal RNA [K01981]
* 141314930: 5S ribosomal RNA [K01981]
* 141314931: 5S ribosomal RNA [K01981]
* 141314932: 5S ribosomal RNA [K01981]
* 141314933: 5S ribosomal RNA [K01981]
* 141314934: 5S ribosomal RNA [K01981]
* 141314935: 5S ribosomal RNA [K01981]
* 141314936: 5S ribosomal RNA [K01981]
* 141314937: 5S ribosomal RNA [K01981]
* 141314938: 5S ribosomal RNA [K01981]
* 141314939: 5S ribosomal RNA [K01981]
* 141314940: 5S ribosomal RNA [K01981]
* 141314941: 5S ribosomal RNA [K01981]
* 141314942: 5S ribosomal RNA [K01981]
* 141314943: 5S ribosomal RNA [K01981]
* 141314944: 5S ribosomal RNA [K01981]
* 141314945: 5S ribosomal RNA [K01981]
* 141314946: 5S ribosomal RNA [K01981]
* 141314947: 5S ribosomal RNA [K01981]
* 141314948: 5S ribosomal RNA [K01981]
* 141314949: 5S ribosomal RNA [K01981]
* 141314950: 5S ribosomal RNA [K01981]
* 141314951: 5S ribosomal RNA [K01981]
* 141314952: 5S ribosomal RNA [K01981]
* 141314954: 5S ribosomal RNA [K01981]
* 141314955: 5S ribosomal RNA [K01981]
* 141314956: 5S ribosomal RNA [K01981]
* 141314957: 5S ribosomal RNA [K01981]
* 141314958: 5S ribosomal RNA [K01981]
* 141314959: 5S ribosomal RNA [K01981]
* 141314960: 5S ribosomal RNA [K01981]
* 141314961: 5S ribosomal RNA [K01981]
* 141314962: 5S ribosomal RNA [K01981]
* 141314963: 5S ribosomal RNA [K01981]
* 141314964: 5S ribosomal RNA [K01981]
* 141314965: 5S ribosomal RNA [K01981]
* 141314966: 5S ribosomal RNA [K01981]
* 141314967: 5S ribosomal RNA [K01981]
* 141314968: 5S ribosomal RNA [K01981]
* 141314969: 5S ribosomal RNA [K01981]
* 141314970: 5S ribosomal RNA [K01981]
* 141314971: 5S ribosomal RNA [K01981]
* 141314972: 5S ribosomal RNA [K01981]
* 141314973: 5S ribosomal RNA [K01981]
* 141314974: 5S ribosomal RNA [K01981]
* 141314975: 5S ribosomal RNA [K01981]
* 141314976: 5S ribosomal RNA [K01981]
* 141314977: 5S ribosomal RNA [K01981]
* 141314978: 5S ribosomal RNA [K01981]
* 141314979: 5S ribosomal RNA [K01981]
* 141314980: 5S ribosomal RNA [K01981]
* 141314981: 5S ribosomal RNA [K01981]
* 141314982: 5S ribosomal RNA [K01981]
* 141314983: 5S ribosomal RNA [K01981]
* 141314984: 5S ribosomal RNA [K01981]
* 141314985: 5S ribosomal RNA [K01981]
* 141314987: 5S ribosomal RNA [K01981]
* 141314991: 5S ribosomal RNA [K01981]
* 141314992: 5S ribosomal RNA [K01981]
* 141314993: 5S ribosomal RNA [K01981]
* 141314994: 5S ribosomal RNA [K01981]
* 141314995: 5S ribosomal RNA [K01981]
* 141314996: 5S ribosomal RNA [K01981]
* 141314997: 5S ribosomal RNA [K01981]
* 141314998: 5S ribosomal RNA [K01981]
* 141314999: 5S ribosomal RNA [K01981]
* 141315000: 5S ribosomal RNA [K01981]
* 141315001: 5S ribosomal RNA [K01981]
* 141315002: 5S ribosomal RNA [K01981]
* 141315003: 5S ribosomal RNA [K01981]
* 141315004: 5S ribosomal RNA [K01981]
* 141315005: 5S ribosomal RNA [K01981]
* 141315006: 5S ribosomal RNA [K01981]
* 141315007: 5S ribosomal RNA [K01981]
* 141315008: 5S ribosomal RNA [K01981]
* 141315009: 5S ribosomal RNA [K01981]
* 141315010: 5S ribosomal RNA [K01981]
* 141315011: 5S ribosomal RNA [K01981]
* 141315012: 5S ribosomal RNA [K01981]
* 141315013: 5S ribosomal RNA [K01981]
* 141315014: 5S ribosomal RNA [K01981]
* 141315015: 5S ribosomal RNA [K01981]
* 141315016: 5S ribosomal RNA [K01981]
* 141315017: 5S ribosomal RNA [K01981]
* 141315018: 5S ribosomal RNA [K01981]
* 141315019: 5S ribosomal RNA [K01981]
* 141315020: 5S ribosomal RNA [K01981]
* 141315021: 5S ribosomal RNA [K01981]
* 141315022: 5S ribosomal RNA [K01981]
* 141315023: 5S ribosomal RNA [K01981]
* 141315024: 5S ribosomal RNA [K01981]
* 141315025: 5S ribosomal RNA [K01981]
* 141315026: 5S ribosomal RNA [K01981]
* 141315027: 5S ribosomal RNA [K01981]
* 141315028: 5S ribosomal RNA [K01981]
* 141315029: 5S ribosomal RNA [K01981]
* 141315030: 5S ribosomal RNA [K01981]
* 141315031: 5S ribosomal RNA [K01981]
* 141315032: 5S ribosomal RNA [K01981]
* 141315033: 5S ribosomal RNA [K01981]
* 141315034: 5S ribosomal RNA [K01981]
* 141315035: 5S ribosomal RNA [K01981]
* 141315036: 5S ribosomal RNA [K01981]
* 141315037: 5S ribosomal RNA [K01981]
* 141315038: 5S ribosomal RNA [K01981]
* 141315039: 5S ribosomal RNA [K01981]
* 141315040: 5S ribosomal RNA [K01981]
* 141315041: 5S ribosomal RNA [K01981]
* 141315042: 5S ribosomal RNA [K01981]
* 141315043: 5S ribosomal RNA [K01981]
* 141315044: 5S ribosomal RNA [K01981]
* 141315045: 5S ribosomal RNA [K01981]
* 141315046: 5S ribosomal RNA [K01981]
* 141315047: 5S ribosomal RNA [K01981]
* 141315048: 5S ribosomal RNA [K01981]
* 141315049: 5S ribosomal RNA [K01981]
* 141315050: 5S ribosomal RNA [K01981]
* 141315051: 5S ribosomal RNA [K01981]
* 141315052: 5S ribosomal RNA [K01981]
* 141315053: 5S ribosomal RNA [K01981]
* 141315054: 5S ribosomal RNA [K01981]
* 141315055: 5S ribosomal RNA [K01981]
* 141315056: 5S ribosomal RNA [K01981]
* 141315057: 5S ribosomal RNA [K01981]
* 141315059: 5S ribosomal RNA [K01981]
* 141315060: 5S ribosomal RNA [K01981]
* 141315061: 5S ribosomal RNA [K01981]
* 141315062: 5S ribosomal RNA [K01981]
* 141315063: 5S ribosomal RNA [K01981]
* 141315064: 5S ribosomal RNA [K01981]
* 141315065: 5S ribosomal RNA [K01981]
* 141315066: 5S ribosomal RNA [K01981]
* 141315067: 5S ribosomal RNA [K01981]
* 141315068: 5S ribosomal RNA [K01981]
* 141315069: 5S ribosomal RNA [K01981]
* 141315070: 5S ribosomal RNA [K01981]
* 141315072: 5S ribosomal RNA [K01981]
* 141315073: 5S ribosomal RNA [K01981]
* 141315074: 5S ribosomal RNA [K01981]
* 141315075: 5S ribosomal RNA [K01981]
* 141315076: 5S ribosomal RNA [K01981]
* 141315077: 5S ribosomal RNA [K01981]
* 141315078: 5S ribosomal RNA [K01981]
* 141315079: 5S ribosomal RNA [K01981]
* 141315080: 5S ribosomal RNA [K01981]
* 141315081: 5S ribosomal RNA [K01981]
* 141315082: 5S ribosomal RNA [K01981]
* 141315083: 5S ribosomal RNA [K01981]
* 141315084: 5S ribosomal RNA [K01981]
* 141315085: 5S ribosomal RNA [K01981]
* 141315086: 5S ribosomal RNA [K01981]
* 141315087: 5S ribosomal RNA [K01981]
* 141315088: 5S ribosomal RNA [K01981]
* 141315089: 5S ribosomal RNA [K01981]
* 141315090: 5S ribosomal RNA [K01981]
* 141315091: 5S ribosomal RNA [K01981]
* 141315092: 5S ribosomal RNA [K01981]
* 141315093: 5S ribosomal RNA [K01981]
* 141315094: 5S ribosomal RNA [K01981]
* 141315095: 5S ribosomal RNA [K01981]
* 141315096: 5S ribosomal RNA [K01981]
* 141315097: 5S ribosomal RNA [K01981]
* 141315098: 5S ribosomal RNA [K01981]
* 141315099: 5S ribosomal RNA [K01981]
* 141315100: 5S ribosomal RNA [K01981]
* 141315101: 5S ribosomal RNA [K01981]
* 141315102: 5S ribosomal RNA [K01981]
* 141315103: 5S ribosomal RNA [K01981]
* 141315104: 5S ribosomal RNA [K01981]
* 141315106: 5S ribosomal RNA [K01981]
* 141315107: 5S ribosomal RNA [K01981]
* 141315108: 5S ribosomal RNA [K01981]
* 141315109: 5S ribosomal RNA [K01981]
* 141315110: 5S ribosomal RNA [K01981]
* 141315111: 5S ribosomal RNA [K01981]
* 141315112: 5S ribosomal RNA [K01981]
* 141315113: 5S ribosomal RNA [K01981]
* 141315114: 5S ribosomal RNA [K01981]
* 141315115: 5S ribosomal RNA [K01981]
* 141315116: 5S ribosomal RNA [K01981]
* 141315117: 5S ribosomal RNA [K01981]
* 141315118: 5S ribosomal RNA [K01981]
* 141315119: 5S ribosomal RNA [K01981]
* 141315120: 5S ribosomal RNA [K01981]
* 141315121: 5S ribosomal RNA [K01981]
* 141315122: 5S ribosomal RNA [K01981]
* 141315127: 5S ribosomal RNA [K01981]
* 141315130: 5S ribosomal RNA [K01981]
* 141315131: 5S ribosomal RNA [K01981]
* 141315132: 5S ribosomal RNA [K01981]
* 141315133: 5S ribosomal RNA [K01981]
* 141315134: 5S ribosomal RNA [K01981]
* 141315135: 5S ribosomal RNA [K01981]
* 141315136: 5S ribosomal RNA [K01981]
* 141315137: 5S ribosomal RNA [K01981]
* 141315138: 5S ribosomal RNA [K01981]
* 141315139: 5S ribosomal RNA [K01981]
* 141315140: 5S ribosomal RNA [K01981]
* 141315141: 5S ribosomal RNA [K01981]
* 141315142: 5S ribosomal RNA [K01981]
* 141315143: 5S ribosomal RNA [K01981]
* 141315144: 5S ribosomal RNA [K01981]
* 141315145: 5S ribosomal RNA [K01981]
* 141315146: 5S ribosomal RNA [K01981]
* 141315147: 5S ribosomal RNA [K01981]
* 141315148: 5S ribosomal RNA [K01981]
* 141315149: 5S ribosomal RNA [K01981]
* 141315150: 5S ribosomal RNA [K01981]
* 141315151: 5S ribosomal RNA [K01981]
* 141315152: 5S ribosomal RNA [K01981]
* 141315153: 5S ribosomal RNA [K01981]
* 141315154: 5S ribosomal RNA [K01981]
* 141315155: 5S ribosomal RNA [K01981]
* 141315156: 5S ribosomal RNA [K01981]
* 141315157: 5S ribosomal RNA [K01981]
* 141315158: 5S ribosomal RNA [K01981]
* 141315159: 5S ribosomal RNA [K01981]
* 141315160: 5S ribosomal RNA [K01981]
* 141315161: 5S ribosomal RNA [K01981]
* 141315164: 5S ribosomal RNA [K01981]
* 141315165: 5S ribosomal RNA [K01981]
* 141315166: 5S ribosomal RNA [K01981]
* 141315167: 5S ribosomal RNA [K01981]
* 141315168: 5S ribosomal RNA [K01981]
* 141315169: 5S ribosomal RNA [K01981]
* 141315170: 5S ribosomal RNA [K01981]
* 141315171: 5S ribosomal RNA [K01981]
* 141315172: 5S ribosomal RNA [K01981]
* 141315173: 5S ribosomal RNA [K01981]
* 141315174: 5S ribosomal RNA [K01981]
* 141315175: 5S ribosomal RNA [K01981]
* 141315176: 5S ribosomal RNA [K01981]
* 141315177: 5S ribosomal RNA [K01981]
* 141315178: 5S ribosomal RNA [K01981]
* 141315179: 5S ribosomal RNA [K01981]
* 141315180: 5S ribosomal RNA [K01981]
* 141315181: 5S ribosomal RNA [K01981]
* 141315182: 5S ribosomal RNA [K01981]
* 141315183: 5S ribosomal RNA [K01981]
* 141315184: 5S ribosomal RNA [K01981]
* 141315185: 5S ribosomal RNA [K01981]
* 141315186: 5S ribosomal RNA [K01981]
* 141315187: 5S ribosomal RNA [K01981]
* 141315188: 5S ribosomal RNA [K01981]
* 141315189: 5S ribosomal RNA [K01981]
* 141315190: 5S ribosomal RNA [K01981]
* 141315191: 5S ribosomal RNA [K01981]
* 141315192: 5S ribosomal RNA [K01981]
* 141315193: 5S ribosomal RNA [K01981]
* 141315194: 5S ribosomal RNA [K01981]
* 141315195: 5S ribosomal RNA [K01981]
* 141315196: 5S ribosomal RNA [K01981]
* 141315197: 5S ribosomal RNA [K01981]
* 141315198: 5S ribosomal RNA [K01981]
* 141315199: 5S ribosomal RNA [K01981]
* 141315200: 5S ribosomal RNA [K01981]
* 141315201: 5S ribosomal RNA [K01981]
* 141315202: 5S ribosomal RNA [K01981]
* 141315203: 5S ribosomal RNA [K01981]
* 141315204: 5S ribosomal RNA [K01981]
* 141315205: 5S ribosomal RNA [K01981]
* 141315206: 5S ribosomal RNA [K01981]
* 141315207: 5S ribosomal RNA [K01981]
* 141315208: 5S ribosomal RNA [K01981]
* 141315209: 5S ribosomal RNA [K01981]
* 141315210: 5S ribosomal RNA [K01981]
* 141315211: 5S ribosomal RNA [K01981]
* 141315212: 5S ribosomal RNA [K01981]
* 141315213: 5S ribosomal RNA [K01981]
* 141315214: 5S ribosomal RNA [K01981]
* 141315215: 5S ribosomal RNA [K01981]
* 141315216: 5S ribosomal RNA [K01981]
* 141315217: 5S ribosomal RNA [K01981]
* 141315218: 5S ribosomal RNA [K01981]
* 141315219: 5S ribosomal RNA [K01981]
* 141315220: 5S ribosomal RNA [K01981]
* 141315221: 5S ribosomal RNA [K01981]
* 141315222: 5S ribosomal RNA [K01981]
* 141315226: 5S ribosomal RNA [K01981]
* 141315232: 5S ribosomal RNA [K01981]
* 141315236: 5S ribosomal RNA [K01981]
* 141315237: 5S ribosomal RNA [K01981]
* 141315238: 5S ribosomal RNA [K01981]
* 141315239: 5S ribosomal RNA [K01981]
* 141315246: 5S ribosomal RNA [K01981]
* 141315247: 5S ribosomal RNA [K01981]
* 141315248: 5S ribosomal RNA [K01981]
* 141315249: 5S ribosomal RNA [K01981]
* 141315250: 5S ribosomal RNA [K01981]
* 141315251: 5S ribosomal RNA [K01981]
* 141315252: 5S ribosomal RNA [K01981]
* 141315253: 5S ribosomal RNA [K01981]
* 141315254: 5S ribosomal RNA [K01981]
* 141315255: 5S ribosomal RNA [K01981]
* 141315256: 5S ribosomal RNA [K01981]
* 141315257: 5S ribosomal RNA [K01981]
* 141315258: 5S ribosomal RNA [K01981]
* 141315259: 5S ribosomal RNA [K01981]
* 141315263: 5S ribosomal RNA [K01981]
* 141315268: 5S ribosomal RNA [K01981]
* 141315271: 5S ribosomal RNA [K01981]
* 141315279: 5S ribosomal RNA [K01981]
* 141315282: 5S ribosomal RNA [K01981]
* 141315283: 5S ribosomal RNA [K01981]
* 141315284: 5S ribosomal RNA [K01981]
* 141315285: 5S ribosomal RNA [K01981]
* 141315286: 5S ribosomal RNA [K01981]
* 141315287: 5S ribosomal RNA [K01981]
* 141315288: 5S ribosomal RNA [K01981]
* 141315289: 5S ribosomal RNA [K01981]
* 141315291: 5S ribosomal RNA [K01981]
* 141315292: 5S ribosomal RNA [K01981]
* 141315293: 5S ribosomal RNA [K01981]
* 141315294: 5S ribosomal RNA [K01981]
* 141315295: 5S ribosomal RNA [K01981]
* 141315296: 5S ribosomal RNA [K01981]
* 141315297: 5S ribosomal RNA [K01981]
* 141315298: 5S ribosomal RNA [K01981]
* 141315299: 5S ribosomal RNA [K01981]
* 141315300: 5S ribosomal RNA [K01981]
* 141315301: 5S ribosomal RNA [K01981]
* 141315302: 5S ribosomal RNA [K01981]
* 141315303: 5S ribosomal RNA [K01981]
* 141315304: 5S ribosomal RNA [K01981]
* 141315305: 5S ribosomal RNA [K01981]
* 141315306: 5S ribosomal RNA [K01981]
* 141315307: 5S ribosomal RNA [K01981]
* 141315308: 5S ribosomal RNA [K01981]
* 141315309: 5S ribosomal RNA [K01981]
* 141315310: 5S ribosomal RNA [K01981]
* 141315311: 5S ribosomal RNA [K01981]
* 141315312: 5S ribosomal RNA [K01981]
* 141315313: 5S ribosomal RNA [K01981]
* 141315314: 5S ribosomal RNA [K01981]
* 141315315: 5S ribosomal RNA [K01981]
* 141315316: 5S ribosomal RNA [K01981]
* 141315317: 5S ribosomal RNA [K01981]
* 141315318: 5S ribosomal RNA [K01981]
* 141315319: 5S ribosomal RNA [K01981]
* 141315320: 5S ribosomal RNA [K01981]
* 141315321: 5S ribosomal RNA [K01981]
* 141315322: 5S ribosomal RNA [K01981]
* 141315323: 5S ribosomal RNA [K01981]
* 141315324: 5S ribosomal RNA [K01981]
* 141315325: 5S ribosomal RNA [K01981]
* 141315326: 5S ribosomal RNA [K01981]
* 141315327: 5S ribosomal RNA [K01981]
* 141315328: 5S ribosomal RNA [K01981]
* 141315329: 5S ribosomal RNA [K01981]
* 141315330: 5S ribosomal RNA [K01981]
* 141315331: 5S ribosomal RNA [K01981]
* 141315332: 5S ribosomal RNA [K01981]
* 141315335: 5S ribosomal RNA [K01981]
* 141315344: 5S ribosomal RNA [K01981]
* 141315347: 5S ribosomal RNA [K01981]
* 141315352: 5S ribosomal RNA [K01981]
* 141315360: 5S ribosomal RNA [K01981]
* 141315367: 5S ribosomal RNA [K01981]
* 141315376: 5S ribosomal RNA [K01981]
* 141315384: 5S ribosomal RNA [K01981]
* 141315385: 5S ribosomal RNA [K01981]
* 141315386: 5S ribosomal RNA [K01981]
* 141315387: 5S ribosomal RNA [K01981]
* 141315388: 5S ribosomal RNA [K01981]
* 141315389: 5S ribosomal RNA [K01981]
* 141315390: 5S ribosomal RNA [K01981]
* 141315391: 5S ribosomal RNA [K01981]
* 141315392: 5S ribosomal RNA [K01981]
* 141315393: 5S ribosomal RNA [K01981]
* 141315394: 5S ribosomal RNA [K01981]
* 141315395: 5S ribosomal RNA [K01981]
* 141315396: 5S ribosomal RNA [K01981]
* 141315397: 5S ribosomal RNA [K01981]
* 141315398: 5S ribosomal RNA [K01981]
* 141315399: 5S ribosomal RNA [K01981]
* 141315400: 5S ribosomal RNA [K01981]
* 141315401: 5S ribosomal RNA [K01981]
* 141315402: 5S ribosomal RNA [K01981]
* 141315403: 5S ribosomal RNA [K01981]
* 141315404: 5S ribosomal RNA [K01981]
* 141315405: 5S ribosomal RNA [K01981]
* 141315406: 5S ribosomal RNA [K01981]
* 141315407: 5S ribosomal RNA [K01981]
* 141315408: 5S ribosomal RNA [K01981]
* 141315409: 5S ribosomal RNA [K01981]
* 141315410: 5S ribosomal RNA [K01981]
* 141315411: 5S ribosomal RNA [K01981]
* 141315412: 5S ribosomal RNA [K01981]
* 141315413: 5S ribosomal RNA [K01981]
* 141315414: 5S ribosomal RNA [K01981]
* 141315415: 5S ribosomal RNA [K01981]
* 141315416: 5S ribosomal RNA [K01981]
* 141315417: 5S ribosomal RNA [K01981]
* 141315418: 5S ribosomal RNA [K01981]
* 141315419: 5S ribosomal RNA [K01981]
* 141315420: 5S ribosomal RNA [K01981]
* 141315421: 5S ribosomal RNA [K01981]
* 141315422: 5S ribosomal RNA [K01981]
* 141315423: 5S ribosomal RNA [K01981]
* 141315424: 5S ribosomal RNA [K01981]
* 141315425: 5S ribosomal RNA [K01981]
* 141315426: 5S ribosomal RNA [K01981]
* 141315427: 5S ribosomal RNA [K01981]
* 141315428: 5S ribosomal RNA [K01981]
* 141315429: 5S ribosomal RNA [K01981]
* 141315430: 5S ribosomal RNA [K01981]
* 141315431: 5S ribosomal RNA [K01981]
* 141315432: 5S ribosomal RNA [K01981]
* 141315433: 5S ribosomal RNA [K01981]
* 141315434: 5S ribosomal RNA [K01981]
* 141315435: 5S ribosomal RNA [K01981]
* 141315436: 5S ribosomal RNA [K01981]
* 141315437: 5S ribosomal RNA [K01981]
* 141315438: 5S ribosomal RNA [K01981]
* 141315439: 5S ribosomal RNA [K01981]
* 141315440: 5S ribosomal RNA [K01981]
* 141315441: 5S ribosomal RNA [K01981]
* 141315442: 5S ribosomal RNA [K01981]
* 141315443: 5S ribosomal RNA [K01981]
* 141315444: 5S ribosomal RNA [K01981]
* 141315445: 5S ribosomal RNA [K01981]
* 141315446: 5S ribosomal RNA [K01981]
* 141315447: 5S ribosomal RNA [K01981]
* 141315448: 5S ribosomal RNA [K01981]
* 141315449: 5S ribosomal RNA [K01981]
* 141315450: 5S ribosomal RNA [K01981]
* 141315451: 5S ribosomal RNA [K01981]
* 141315452: 5S ribosomal RNA [K01981]
* 141315453: 5S ribosomal RNA [K01981]
* 141315454: 5S ribosomal RNA [K01981]
* 141315455: 5S ribosomal RNA [K01981]
* 141315456: 5S ribosomal RNA [K01981]
* 141315457: 5S ribosomal RNA [K01981]
* 141315458: 5S ribosomal RNA [K01981]
* 141315459: 5S ribosomal RNA [K01981]
* 141315460: 5S ribosomal RNA [K01981]
* 141315461: 5S ribosomal RNA [K01981]
* 141315462: 5S ribosomal RNA [K01981]
* 141315463: 5S ribosomal RNA [K01981]
* 141315464: 5S ribosomal RNA [K01981]
* 141315465: 5S ribosomal RNA [K01981]
* 141315466: 5S ribosomal RNA [K01981]
* 141315467: 5S ribosomal RNA [K01981]
* 141315468: 5S ribosomal RNA [K01981]
* 141315469: 5S ribosomal RNA [K01981]
* 141315470: 5S ribosomal RNA [K01981]
* 141315471: 5S ribosomal RNA [K01981]
* 141315472: 5S ribosomal RNA [K01981]
* 141315473: 5S ribosomal RNA [K01981]
* 141315474: 5S ribosomal RNA [K01981]
* 141315475: 5S ribosomal RNA [K01981]
* 141315476: 5S ribosomal RNA [K01981]
* 141315477: 5S ribosomal RNA [K01981]
* 141315478: 5S ribosomal RNA [K01981]
* 141315479: 5S ribosomal RNA [K01981]
* 141315480: 5S ribosomal RNA [K01981]
* 141315481: 5S ribosomal RNA [K01981]
* 141315482: 5S ribosomal RNA [K01981]
* 141315483: 5S ribosomal RNA [K01981]
* 141315484: 5S ribosomal RNA [K01981]
* 141315485: 5S ribosomal RNA [K01981]
* 141315486: 5S ribosomal RNA [K01981]
* 141315487: 5S ribosomal RNA [K01981]
* 141315488: 5S ribosomal RNA [K01981]
* 141315489: 5S ribosomal RNA [K01981]
* 141315490: 5S ribosomal RNA [K01981]
* 141315491: 5S ribosomal RNA [K01981]
* 141315492: 5S ribosomal RNA [K01981]
* 141315493: 5S ribosomal RNA [K01981]
* 141315494: 5S ribosomal RNA [K01981]
* 141315495: 5S ribosomal RNA [K01981]
* 141315496: 5S ribosomal RNA [K01981]
* 141315497: 5S ribosomal RNA [K01981]
* 141315498: 5S ribosomal RNA [K01981]
* 141315499: 5S ribosomal RNA [K01981]
* 141315500: 5S ribosomal RNA [K01981]
* 141315501: 5S ribosomal RNA [K01981]
* 141315502: 5S ribosomal RNA [K01981]
* 141315503: 5S ribosomal RNA [K01981]
* 141315504: 5S ribosomal RNA [K01981]
* 141315505: 5S ribosomal RNA [K01981]
* 141315506: 5S ribosomal RNA [K01981]
* 141315507: 5S ribosomal RNA [K01981]
* 141315508: 5S ribosomal RNA [K01981]
* 141315509: 5S ribosomal RNA [K01981]
* 141315510: 5S ribosomal RNA [K01981]
* 141315511: 5S ribosomal RNA [K01981]
* 141315512: 5S ribosomal RNA [K01981]
* 141315513: 5S ribosomal RNA [K01981]
* 141315514: 5S ribosomal RNA [K01981]
* 141315515: 5S ribosomal RNA [K01981]
* 141315516: 5S ribosomal RNA [K01981]
* 141315517: 5S ribosomal RNA [K01981]
* 141315518: 5S ribosomal RNA [K01981]
* 141315519: 5S ribosomal RNA [K01981]
* 141315520: 5S ribosomal RNA [K01981]
* 141315521: 5S ribosomal RNA [K01981]
* 141315522: 5S ribosomal RNA [K01981]
* 141315523: 5S ribosomal RNA [K01981]
* 141315524: 5S ribosomal RNA [K01981]
* 141315525: 5S ribosomal RNA [K01981]
* 141315526: 5S ribosomal RNA [K01981]
* 141315527: 5S ribosomal RNA [K01981]
* 141315528: 5S ribosomal RNA [K01981]
* 141315529: 5S ribosomal RNA [K01981]
* 141315530: 5S ribosomal RNA [K01981]
* 141315531: 5S ribosomal RNA [K01981]
* 141315532: 5S ribosomal RNA [K01981]
* 141315533: 5S ribosomal RNA [K01981]
* 141315534: 5S ribosomal RNA [K01981]
* 141315535: 5S ribosomal RNA [K01981]
* 141315536: 5S ribosomal RNA [K01981]
* 141315538: 5S ribosomal RNA [K01981]
* 141315539: 5S ribosomal RNA [K01981]
* 141315540: 5S ribosomal RNA [K01981]
* 141315541: 5S ribosomal RNA [K01981]
* 141315542: 5S ribosomal RNA [K01981]
* 141315543: 5S ribosomal RNA [K01981]
* 141315544: 5S ribosomal RNA [K01981]
* 141315545: 5S ribosomal RNA [K01981]
* 141315546: 5S ribosomal RNA [K01981]
* 141315547: 5S ribosomal RNA [K01981]
* 141315548: 5S ribosomal RNA [K01981]
* 141315549: 5S ribosomal RNA [K01981]
* 141315550: 5S ribosomal RNA [K01981]
* 141315551: 5S ribosomal RNA [K01981]
* 141315552: 5S ribosomal RNA [K01981]
* 141315553: 5S ribosomal RNA [K01981]
* 141315554: 5S ribosomal RNA [K01981]
* 141315555: 5S ribosomal RNA [K01981]
* 141315556: 5S ribosomal RNA [K01981]
* 141315557: 5S ribosomal RNA [K01981]
* 141315558: 5S ribosomal RNA [K01981]
* 141315559: 5S ribosomal RNA [K01981]
* 141315560: 5S ribosomal RNA [K01981]
* 141315561: 5S ribosomal RNA [K01981]
* 141315562: 5S ribosomal RNA [K01981]
* 141315563: 5S ribosomal RNA [K01981]
* 141315564: 5S ribosomal RNA [K01981]
* 141315565: 5S ribosomal RNA [K01981]
* 141315566: 5S ribosomal RNA [K01981]
* 141315567: 5S ribosomal RNA [K01981]
* 141315568: 5S ribosomal RNA [K01981]
* 141315569: 5S ribosomal RNA [K01981]
* 141315570: 5S ribosomal RNA [K01981]
* 141315571: 5S ribosomal RNA [K01981]
* 141315572: 5S ribosomal RNA [K01981]
* 141315573: 5S ribosomal RNA [K01981]
* 141315574: 5S ribosomal RNA [K01981]
* 141315575: 5S ribosomal RNA [K01981]
* 141315576: 5S ribosomal RNA [K01981]
* 141315577: 5S ribosomal RNA [K01981]
* 141315578: 5S ribosomal RNA [K01981]
* 141315579: 5S ribosomal RNA [K01981]
* 141315582: 5S ribosomal RNA [K01981]
* 141315593: 5S ribosomal RNA [K01981]
* 141315604: 5S ribosomal RNA [K01981]
* 141315615: 5S ribosomal RNA [K01981]
* 141315626: 5S ribosomal RNA [K01981]
* 141315637: 5S ribosomal RNA [K01981]
* 141315642: 5S ribosomal RNA [K01981]
* 141315643: 5S ribosomal RNA [K01981]
* 141315644: 5S ribosomal RNA [K01981]
* 141315645: 5S ribosomal RNA [K01981]
* 141315646: 5S ribosomal RNA [K01981]
* 141315647: 5S ribosomal RNA [K01981]
* 141315648: 5S ribosomal RNA [K01981]
* 141315649: 5S ribosomal RNA [K01981]
* 141315650: 5S ribosomal RNA [K01981]
* 141315651: 5S ribosomal RNA [K01981]
* 141315652: 5S ribosomal RNA [K01981]
* 141315653: 5S ribosomal RNA [K01981]
* 141315658: 5S ribosomal RNA [K01981]
* 141315669: 5S ribosomal RNA [K01981]
* 141315677: 5S ribosomal RNA [K01981]
* 141315678: 5S ribosomal RNA [K01981]
* 141315679: 5S ribosomal RNA [K01981]
* 141315680: 5S ribosomal RNA [K01981]
* 141315681: 5S ribosomal RNA [K01981]
* 141315682: 5S ribosomal RNA [K01981]
* 141315683: 5S ribosomal RNA [K01981]
* 141315684: 5S ribosomal RNA [K01981]
* 141315685: 5S ribosomal RNA [K01981]
* 141315686: 5S ribosomal RNA [K01981]
* 141315687: 5S ribosomal RNA [K01981]
* 141315688: 5S ribosomal RNA [K01981]
* 141315689: 5S ribosomal RNA [K01981]
* 141315690: 5S ribosomal RNA [K01981]
* 141315691: 5S ribosomal RNA [K01981]
* 141315692: 5S ribosomal RNA [K01981]
* 141315693: 5S ribosomal RNA [K01981]
* 141315694: 5S ribosomal RNA [K01981]
* 141315695: 5S ribosomal RNA [K01981]
* 141315696: 5S ribosomal RNA [K01981]
* 141315697: 5S ribosomal RNA [K01981]
* 141315698: 5S ribosomal RNA [K01981]
* 141315699: 5S ribosomal RNA [K01981]
* 141315700: 5S ribosomal RNA [K01981]
* 141315701: 5S ribosomal RNA [K01981]
* 141315703: 5S ribosomal RNA [K01981]
* 141315704: 5S ribosomal RNA [K01981]
* 141315705: 5S ribosomal RNA [K01981]
* 141315706: 5S ribosomal RNA [K01981]
* 141315707: 5S ribosomal RNA [K01981]
* 141315708: 5S ribosomal RNA [K01981]
* 141315709: 5S ribosomal RNA [K01981]
* 141315710: 5S ribosomal RNA [K01981]
* 141315711: 5S ribosomal RNA [K01981]
* 141315712: 5S ribosomal RNA [K01981]
* 141315713: 5S ribosomal RNA [K01981]
* 141315714: 5S ribosomal RNA [K01981]
* 141315715: 5S ribosomal RNA [K01981]
* 141315716: 5S ribosomal RNA [K01981]
* 141315717: 5S ribosomal RNA [K01981]
* 141315718: 5S ribosomal RNA [K01981]
* 141315719: 5S ribosomal RNA [K01981]
* 141315721: 5S ribosomal RNA [K01981]
* 141315722: 5S ribosomal RNA [K01981]
* 141315723: 5S ribosomal RNA [K01981]
* 141315725: 5S ribosomal RNA [K01981]
* 141315736: 5S ribosomal RNA [K01981]
* 141315747: 5S ribosomal RNA [K01981]
* 141315758: 5S ribosomal RNA [K01981]
* 141315769: 5S ribosomal RNA [K01981]
* 141315780: 5S ribosomal RNA [K01981]
* 141315791: 5S ribosomal RNA [K01981]
* 141315802: 5S ribosomal RNA [K01981]
* 141315813: 5S ribosomal RNA [K01981]
* 141315824: 5S ribosomal RNA [K01981]
* 141315835: 5S ribosomal RNA [K01981]
* 141315846: 5S ribosomal RNA [K01981]
* 141315857: 5S ribosomal RNA [K01981]
* 141315869: 5S ribosomal RNA [K01981]
* 141315879: 5S ribosomal RNA [K01981]
* 141315885: 5S ribosomal RNA [K01981]
* 141315891: 5S ribosomal RNA [K01981]
* 141315898: 5S ribosomal RNA [K01981]
* 141315906: 5S ribosomal RNA [K01981]
* 141315914: 5S ribosomal RNA [K01981]
* 141315919: 5S ribosomal RNA [K01981]
* 141315928: 5S ribosomal RNA [K01981]
* 141315939: 5S ribosomal RNA [K01981]
* 141315950: 5S ribosomal RNA [K01981]
* 141315961: 5S ribosomal RNA [K01981]
* 141315972: 5S ribosomal RNA [K01981]
* 141315983: 5S ribosomal RNA [K01981]
* 141315994: 5S ribosomal RNA [K01981]
* 141316006: 5S ribosomal RNA [K01981]
* 141316016: 5S ribosomal RNA [K01981]
* 141316021: 5S ribosomal RNA [K01981]
* 141316022: 5S ribosomal RNA [K01981]
* 141316023: 5S ribosomal RNA [K01981]
* 141316024: 5S ribosomal RNA [K01981]
* 141316025: 5S ribosomal RNA [K01981]
* 141316026: 5S ribosomal RNA [K01981]
* 141316027: 5S ribosomal RNA [K01981]
* 141316028: 5S ribosomal RNA [K01981]
* 141316029: 5S ribosomal RNA [K01981]
* 141316030: 5S ribosomal RNA [K01981]
* 141316031: 5S ribosomal RNA [K01981]
* 141316032: 5S ribosomal RNA [K01981]
* 141316033: 5S ribosomal RNA [K01981]
* 141316034: 5S ribosomal RNA [K01981]
* 141316035: 5S ribosomal RNA [K01981]
* 141316036: 5S ribosomal RNA [K01981]
* 141316037: 5S ribosomal RNA [K01981]
* 141316038: 5S ribosomal RNA [K01981]
* 141316039: 5S ribosomal RNA [K01981]
* 141316040: 5S ribosomal RNA [K01981]
* 141316041: 5S ribosomal RNA [K01981]
* 141316042: 5S ribosomal RNA [K01981]
* 141316043: 5S ribosomal RNA [K01981]
* 141316044: 5S ribosomal RNA [K01981]
* 141316045: 5S ribosomal RNA [K01981]
* 141316046: 5S ribosomal RNA [K01981]
* 141316047: 5S ribosomal RNA [K01981]
* 141316048: 5S ribosomal RNA [K01981]
* 141316049: 5S ribosomal RNA [K01981]
* 141316050: 5S ribosomal RNA [K01981]
* 141316051: 5S ribosomal RNA [K01981]
* 141316052: 5S ribosomal RNA [K01981]
* 141316053: 5S ribosomal RNA [K01981]
* 141316054: 5S ribosomal RNA [K01981]
* 141316055: 5S ribosomal RNA [K01981]
* 141316056: 5S ribosomal RNA [K01981]
* 141316057: 5S ribosomal RNA [K01981]
* 141316058: 5S ribosomal RNA [K01981]
* 141316059: 5S ribosomal RNA [K01981]
* 141316060: 5S ribosomal RNA [K01981]
* 141316061: 5S ribosomal RNA [K01981]
* 141316062: 5S ribosomal RNA [K01981]
* 141316063: 5S ribosomal RNA [K01981]
* 141316064: 5S ribosomal RNA [K01981]
* 141316065: 5S ribosomal RNA [K01981]
* 141316066: 5S ribosomal RNA [K01981]
* 141316067: 5S ribosomal RNA [K01981]
* 141316068: 5S ribosomal RNA [K01981]
* 141316069: 5S ribosomal RNA [K01981]
* 141316070: 5S ribosomal RNA [K01981]
* 141316071: 5S ribosomal RNA [K01981]
* 141316072: 5S ribosomal RNA [K01981]
* 141316073: 5S ribosomal RNA [K01981]
* 141316074: 5S ribosomal RNA [K01981]
* 141316075: 5S ribosomal RNA [K01981]
* 141316076: 5S ribosomal RNA [K01981]
* 141316077: 5S ribosomal RNA [K01981]
* 141316078: 5S ribosomal RNA [K01981]
* 141316079: 5S ribosomal RNA [K01981]
* 141316080: 5S ribosomal RNA [K01981]
* 141316081: 5S ribosomal RNA [K01981]
* 141316082: 5S ribosomal RNA [K01981]
* 141316083: 5S ribosomal RNA [K01981]
* 141316084: 5S ribosomal RNA [K01981]
* 141316085: 5S ribosomal RNA [K01981]
* 141316086: 5S ribosomal RNA [K01981]
* 141316087: 5S ribosomal RNA [K01981]
* 141316088: 5S ribosomal RNA [K01981]
* 141316089: 5S ribosomal RNA [K01981]
* 141316090: 5S ribosomal RNA [K01981]
* 141316091: 5S ribosomal RNA [K01981]
* 141316092: 5S ribosomal RNA [K01981]
* 141316093: 5S ribosomal RNA [K01981]
* 141316094: 5S ribosomal RNA [K01981]
* 141316095: 5S ribosomal RNA [K01981]
* 141316096: 5S ribosomal RNA [K01981]
* 141316097: 5S ribosomal RNA [K01981]
* 141316098: 5S ribosomal RNA [K01981]
* 141316099: 5S ribosomal RNA [K01981]
* 141316100: 5S ribosomal RNA [K01981]
* 141316101: 5S ribosomal RNA [K01981]
* 141316102: 5S ribosomal RNA [K01981]
* 141316103: 5S ribosomal RNA [K01981]
* 141316104: 5S ribosomal RNA [K01981]
* 141316105: 5S ribosomal RNA [K01981]
* 141316106: 5S ribosomal RNA [K01981]
* 141316107: 5S ribosomal RNA [K01981]
* 141316108: 5S ribosomal RNA [K01981]
* 141316109: 5S ribosomal RNA [K01981]
* 141316110: 5S ribosomal RNA [K01981]
* 141316111: 5S ribosomal RNA [K01981]
* 141316112: 5S ribosomal RNA [K01981]
* 141316113: 5S ribosomal RNA [K01981]
* 141316114: 5S ribosomal RNA [K01981]
* 141316115: 5S ribosomal RNA [K01981]
* 141316116: 5S ribosomal RNA [K01981]
* 141316117: 5S ribosomal RNA [K01981]
* 141316118: 5S ribosomal RNA [K01981]
* 141316119: 5S ribosomal RNA [K01981]
* 141316120: 5S ribosomal RNA [K01981]
* 141316121: 5S ribosomal RNA [K01981]
* 141316122: 5S ribosomal RNA [K01981]
* 141316123: 5S ribosomal RNA [K01981]
* 141316124: 5S ribosomal RNA [K01981]
* 141316125: 5S ribosomal RNA [K01981]
* 141316126: 5S ribosomal RNA [K01981]
* 141316127: 5S ribosomal RNA [K01981]
* 141316128: 5S ribosomal RNA [K01981]
* 141316129: 5S ribosomal RNA [K01981]
* 141316130: 5S ribosomal RNA [K01981]
* 141316131: 5S ribosomal RNA [K01981]
* 141316132: 5S ribosomal RNA [K01981]
* 141316133: 5S ribosomal RNA [K01981]
* 141316134: 5S ribosomal RNA [K01981]
* 141316135: 5S ribosomal RNA [K01981]
* 141316136: 5S ribosomal RNA [K01981]
* 141316137: 5S ribosomal RNA [K01981]
* 141316138: 5S ribosomal RNA [K01981]
* 141316139: 5S ribosomal RNA [K01981]
* 141316140: 5S ribosomal RNA [K01981]
* 141316146: 5S ribosomal RNA [K01981]
* 141316157: 5S ribosomal RNA [K01981]
* 141316169: 5S ribosomal RNA [K01981]
* 141316179: 5S ribosomal RNA [K01981]
* 141316185: 5S ribosomal RNA [K01981]
* 141316192: 5S ribosomal RNA [K01981]
* 141316203: 5S ribosomal RNA [K01981]
* 141316214: 5S ribosomal RNA [K01981]
* 141316225: 5S ribosomal RNA [K01981]
* 141316236: 5S ribosomal RNA [K01981]
* 141316247: 5S ribosomal RNA [K01981]
* 141316258: 5S ribosomal RNA [K01981]
* 141316269: 5S ribosomal RNA [K01981]
* 141316280: 5S ribosomal RNA [K01981]
* 141316291: 5S ribosomal RNA [K01981]
* 141316302: 5S ribosomal RNA [K01981]
* 141316313: 5S ribosomal RNA [K01981]
* 141316327: 5S ribosomal RNA [K01981]
* 141316338: 5S ribosomal RNA [K01981]
* 141316349: 5S ribosomal RNA [K01981]
* 141316360: 5S ribosomal RNA [K01981]
* 141316371: 5S ribosomal RNA [K01981]
* 141316382: 5S ribosomal RNA [K01981]
* 141316393: 5S ribosomal RNA [K01981]
* 141316404: 5S ribosomal RNA [K01981]
* 141316415: 5S ribosomal RNA [K01981]
* 141316424: 5S ribosomal RNA [K01981]
* 141316425: 5S ribosomal RNA [K01981]
* 141316426: 5S ribosomal RNA [K01981]
* 141316427: 5S ribosomal RNA [K01981]
* 141316428: 5S ribosomal RNA [K01981]
* 141316429: 5S ribosomal RNA [K01981]
* 141316430: 5S ribosomal RNA [K01981]
* 141316431: 5S ribosomal RNA [K01981]
* 141316432: 5S ribosomal RNA [K01981]
* 141316433: 5S ribosomal RNA [K01981]
* 141316434: 5S ribosomal RNA [K01981]
* 141316435: 5S ribosomal RNA [K01981]
* 141316436: 5S ribosomal RNA [K01981]
* 141316437: 5S ribosomal RNA [K01981]
* 141316438: 5S ribosomal RNA [K01981]
* 141316439: 5S ribosomal RNA [K01981]
* 141316440: 5S ribosomal RNA [K01981]
* 141316441: 5S ribosomal RNA [K01981]
* 141316442: 5S ribosomal RNA [K01981]
* 141316443: 5S ribosomal RNA [K01981]
* 141316444: 5S ribosomal RNA [K01981]
* 141316445: 5S ribosomal RNA [K01981]
* 141316446: 5S ribosomal RNA [K01981]
* 141316447: 5S ribosomal RNA [K01981]
* 141316448: 5S ribosomal RNA [K01981]
* 141316449: 5S ribosomal RNA [K01981]
* 141316450: 5S ribosomal RNA [K01981]
* 141316451: 5S ribosomal RNA [K01981]
* 141316452: 5S ribosomal RNA [K01981]
* 141316453: 5S ribosomal RNA [K01981]
* 141316454: 5S ribosomal RNA [K01981]
* 141316455: 5S ribosomal RNA [K01981]
* 141316456: 5S ribosomal RNA [K01981]
* 141316458: 5S ribosomal RNA [K01981]
* 141316459: 5S ribosomal RNA [K01981]
* 141316460: 5S ribosomal RNA [K01981]
* 141316461: 5S ribosomal RNA [K01981]
* 141316462: 5S ribosomal RNA [K01981]
* 141316463: 5S ribosomal RNA [K01981]
* 141316464: 5S ribosomal RNA [K01981]
* 141316465: 5S ribosomal RNA [K01981]
* 141316466: 5S ribosomal RNA [K01981]
* 141316467: 5S ribosomal RNA [K01981]
* 141316468: 5S ribosomal RNA [K01981]
* 141316470: 5S ribosomal RNA [K01981]
* 141316471: 5S ribosomal RNA [K01981]
* 141316481: 5S ribosomal RNA [K01981]
* 141316493: 5S ribosomal RNA [K01981]
* 141316501: 5S ribosomal RNA [K01981]
* 141316511: 5S ribosomal RNA [K01981]
* 141316522: 5S ribosomal RNA [K01981]
* 141316533: 5S ribosomal RNA [K01981]

Name of this pathway: Ribosome biogenesis in eukaryotes - Garra rufa (doctor fish)
KEGG pathway grf03008
